EMBL GEMs Acidovorax wautersii DSM 27981: Aromatic Compounds Degradation, B Ketoadipate pathway
Organism: Acidovorax wautersii DSM 27981
13 reactions and 17 genes.
The model file names no subsystems; reactions are grouped by the subsystem or pathway that their identifiers have in BiGG, VMH, KEGG or MetaCyc, so a group may be only a fragment of its pathway.

reaction | equation | compartment | EC | gene rule | PMID
4 hydroxybenzoate NADPHoxygen oxidoreductase  3 hydroxylating | 4-Hydroxybenzoate + H+ + Nicotinamide adenine dinucleotide phosphate - reduced + O2 -> H2O + Nicotinamide adenine dinucleotide phosphate + 3,4-Dihydroxybenzoate | cytosol | 1.14.13.33 | WP_092937424.1 | -
Protocatechuate 3 4 dioxygenase | O2 + 3,4-Dihydroxybenzoate -> 2 H+ + Cis,cis-Butadiene-1,2,4-tricarboxylate | cytosol | 1.13.11.3 | - | -
MUCCY kt | H+ + Cis,cis-Butadiene-1,2,4-tricarboxylate -> 4-Carboxymuconolactone | cytosol | 5.5.1.2 | WP_092940896.1 | -
Benzoate 1,2-dioxygenase | H+ + Nicotinamide adenine dinucleotide - reduced + O2 + Benzoate -> Nicotinamide adenine dinucleotide + Cis-1,2-Dihydroxycyclohexa-3,5-diene-1-carboxylate | cytosol | 1.14.12.10 | (WP_092941209.1 and WP_092941211.1) or (WP_092941207.1 and WP_092941209.1 and WP_092941211.1) | -
1,2-dihydrodihydroxybenzoate dehydrogenase | Nicotinamide adenine dinucleotide + Cis-1,2-Dihydroxycyclohexa-3,5-diene-1-carboxylate -> CO2 + Nicotinamide adenine dinucleotide - reduced + Catechol | cytosol | 1.3.1.25 | WP_092941213.1 | -
Catechol 1,2-dioxygenase; | O2 + Catechol -> 2 H+ + Cis,cis-Muconate | cytosol | 1.13.11.1 | WP_092941205.1 | -
Muconate cycloisomerase | H+ + Cis,cis-Muconate <-> Mucolactone | cytosol | 5.5.1.1 | WP_092940192.1 or WP_092941339.1 | -
Mucolactone isomerase | Mucolactone <-> 5-Oxo-4,5-dihydrofuran-2-acetate | cytosol | 5.3.3.4 | WP_092938543.1 | -
3-oxoadipate enol-lactone hydrolase | H2O + 5-Oxo-4,5-dihydrofuran-2-acetate -> H+ + 3-Oxoadipate | cytosol | 3.1.1.24 | WP_092938553.1 | -
3-oxoadipate CoA-transferase | Succinyl-CoA + 3-Oxoadipate -> 3-Oxoadipyl-CoA + Succinate | cytosol | 2.8.3.6 | WP_092938557.1 and WP_092938923.1 | -
Dehydroshikimate dehydratase | 3-Dehydroshikimate -> H2O + 3,4-Dihydroxybenzoate | cytosol | 4.2.1.118 | WP_092940895.1 | -
VanillinNAD oxidoreductase | H2O + Nicotinamide adenine dinucleotide + Vanillin -> 2 H+ + Nicotinamide adenine dinucleotide - reduced + Vanillate | cytosol | 1.2.1.67 | WP_092939826.1 | -
Vanillateoxygen oxidoreductase  demethylating | H+ + Nicotinamide adenine dinucleotide - reduced + O2 + Vanillate -> Formaldehyde + H2O + Nicotinamide adenine dinucleotide + 3,4-Dihydroxybenzoate | cytosol | 1.14.13.82 | WP_092940931.1 and WP_092940932.1 | -

Genes: WP_092938557.1, WP_092938923.1, WP_092937424.1, WP_092941209.1, WP_092941211.1, WP_092941207.1, WP_092941213.1, WP_092941205.1, WP_092940895.1, WP_092940192.1, WP_092941339.1, WP_092940896.1, WP_092938543.1, WP_092938553.1, WP_092939826.1, WP_092940931.1, WP_092940932.1